Cell cycle organisation > organellar DNA replication > genome stability maintenance > RecA-activity effector (RadA)
Beta vulgaris, MapMan bin assignment (PLAZA 5.0)

Identifier: 13.5.8.4
Parent bin: Cell cycle organisation > organellar DNA replication > genome stability maintenance

Genes assigned to this bin (1):
- EL10Ac9g21183
